A KEGG organism pathway
Organism: Paracoccus pantotrophus (Prokaryotes > Bacteria > Alphaproteobacteria > Paracoccus)
Derived from the reference map by orthology, which does not show that the pathway is active here.

Reactions:
Malonyl-CoA + Acyl-carrier protein => Malonyl-[acyl-carrier protein]. Malonyl-CoA + Acyl-carrier protein <=> CoA + Malonyl-[acyl-carrier protein] (R01626, EC 2.3.1.39). Catalysed by [acyl-carrier-protein] S-malonyltransferase: fabD (ESD82_15595).
Apo-[acyl-carrier protein] => Acyl-carrier protein. CoA + Apo-[acyl-carrier protein] <=> Adenosine 3',5'-bisphosphate + Acyl-carrier protein (R01625, EC 2.7.8.7). Catalysed by holo-[acyl-carrier protein] synthase: ESD82_19695.

This pathway is Mycolic acid biosynthesis - Paracoccus pantotrophus.
KEGG pathway ppan00074
Class: Metabolism > Lipid metabolism

Mycolic acids are alpha-alkyl, beta-hydroxy long-chain fatty acids, which are essential components of the cell walls of mycobacteria and related bacteria such as Nocardia and Rhodococcus. The structures of mycolic acids are composed of a meromycolic chain and an alpha-branch. Functional groups and carbon chain lengths vary depending on the genus, species and strain levels of bacteria. Corynebacteria also synthesize mycolic acids, called corynomycolic acids, which are shorter and less modified than mycobacterial mycolic acids. In mycobacteria, the biosynthetic pathway starts with de novo synthesis and elongation of fatty acids by FAS I and FAS II, respectively. FAS II products undergo further elongation, desaturation and modification to produce meromycolic acids, while carboxylation of very-long-chain acyl-CoA further elongated by FAS I yields carboxyacyl-CoA (alpha-branch). Mycolic beta-ketoester formed by condensation of the activated meromycolic chain and the carboxylated acyl chain, upon reduction, leads to the mature mycolate, TMM (trehalose monomycolate). Mycolyltransferase (Ag85) then catalyzes the transfer of a mycolate from TMM to the cell wall arabinogalactan and to other TMMs to form mAGP and TDM (trehalose dimycolate), respectively.
